Organism: Hoylesella pleuritidis F0068. Proteins placed by automatic annotation (unreviewed entries).

Sub-pathway: 3-deoxy-D-manno-octulosonate from D-ribulose 5-phosphate
Step 2 of 3: 3-deoxy-8-phosphooctulonate synthase (EC 2.5.1.55). Genes: kdsA (HMPREF1218_0317, U2KZH9)
  D-arabinose 5-phosphate + phosphoenolpyruvate + H2O = 3-deoxy-alpha-D-manno-2-octulosonate-8-phosphate + phosphate [RHEA:14053]

Pathway: 3-deoxy-D-manno-octulosonate biosynthesis (carbohydrate biosynthesis) in Hoylesella pleuritidis F0068.
